Butanoate metabolism - Clostridium intestinale
KEGG pathway cint00650
Organism: Clostridium intestinale (Prokaryotes > Bacteria > Clostridia > Clostridium)
The steps and any description are KEGG's general ones. This genome's genes are matched to them by orthology.
Class: Metabolism > Carbohydrate metabolism

Reactions:
  Acetyl-CoA <=> Acetoacetyl-CoA. 2 Acetyl-CoA <=> CoA + Acetoacetyl-CoA (R00238, EC 2.3.1.9). Catalysed by acetyl-CoA C-acetyltransferase: HZF06_18295, HZF06_19525.
  4-Aminobutanoate <=> Succinate semialdehyde. 4-Aminobutanoate + 2-Oxoglutarate <=> Succinate semialdehyde + L-Glutamate (R01648, EC 2.6.1.19). Catalysed by 4-aminobutyrate aminotransferase / (S)-3-amino-2-methylpropionate transaminase / 5-aminovalerate transaminase: gabT (HZF06_07165).
  Acetoacetyl-CoA <=> Acetoacetate. Acetoacetyl-CoA + Acetate <=> Acetoacetate + Acetyl-CoA (R01359, EC 2.8.3.8). Catalysed by acetate CoA/acetoacetate CoA-transferase alpha subunit: HZF06_20355; acetate CoA/acetoacetate CoA-transferase beta subunit: HZF06_20350.
  Pyruvate => Acetyl-CoA. Acetyl-CoA + Formate <=> CoA + Pyruvate (R00212, EC 2.3.1.54). Catalysed by formate C-acetyltransferase: pflB (HZF06_09020).
  Pyruvate => (S)-2-Acetolactate. (S)-2-Acetolactate + CO2 <=> 2 Pyruvate (R00226, EC 2.2.1.6). Catalysed by acetolactate synthase I/II/III large subunit: HZF06_20680, ilvB (HZF06_20925), ilvB (HZF06_23105); acetolactate synthase I/III small subunit: ilvN (HZF06_20945), ilvN (HZF06_23110).
  (R)-Acetoin <=> (R,R)-Butane-2,3-diol. (R,R)-Butane-2,3-diol + NAD+ <=> (R)-Acetoin + NADH + H+ (R02946, EC 1.1.1.4). Catalysed by (R,R)-butanediol dehydrogenase / meso-butanediol dehydrogenase / diacetyl reductase: HZF06_20665, HZF06_23290.
  Diacetyl => (R)-Acetoin. (R)-Acetoin + NAD+ <=> Diacetyl + NADH + H+ (R02855, EC 1.1.1.303). Catalysed by (R,R)-butanediol dehydrogenase / meso-butanediol dehydrogenase / diacetyl reductase: HZF06_20665, HZF06_23290.
  Pyruvate => Acetyl-CoA. 2 Reduced ferredoxin + Acetyl-CoA + CO2 + 2 H+ <=> 2 Oxidized ferredoxin + Pyruvate + CoA (R01196, EC 1.2.7.1, 1.2.7.11). Catalysed by 2-oxoglutarate/2-oxoacid ferredoxin oxidoreductase subunit alpha: HZF06_15590; 2-oxoglutarate/2-oxoacid ferredoxin oxidoreductase subunit beta: HZF06_15585; pyruvate-ferredoxin/flavodoxin oxidoreductase: nifJ (HZF06_03915), nifJ (HZF06_05300), nifJ (HZF06_22265).
  Butanal => Butanoyl-CoA. Butanal + CoA + NAD+ <=> Butanoyl-CoA + NADH + H+ (R01172, EC 1.2.1.10). Catalysed by acetaldehyde dehydrogenase / alcohol dehydrogenase: adhE (HZF06_01645), adhE (HZF06_05335).
  Butanoyl-CoA <=> Butanoylphosphate. Butanoyl-CoA + Orthophosphate <=> CoA + Butanoylphosphate (R01174, EC 2.3.1.19). Catalysed by phosphate butyryltransferase: ptb (HZF06_20985).
  Butanoyl-CoA => Crotonoyl-CoA. Butanoyl-CoA + FAD <=> FADH2 + Crotonoyl-CoA (R01175, EC 1.3.8.1). Catalysed by butyryl-CoA dehydrogenase: HZF06_09780, HZF06_20390.
  Crotonoyl-CoA => Butanoyl-CoA. Butanoyl-CoA + NAD+ <=> Crotonoyl-CoA + NADH + H+ (R01171, EC 1.3.1.44). Catalysed by enoyl-[acyl-carrier protein] reductase / trans-2-enoyl-CoA reductase (NAD+): HZF06_05325.
  Butanoyl-CoA <=> Butanoic acid. Butanoyl-CoA + Acetate <=> Butanoic acid + Acetyl-CoA (R01179, EC 2.8.3.8). Catalysed by acetate CoA/acetoacetate CoA-transferase alpha subunit: HZF06_20355; acetate CoA/acetoacetate CoA-transferase beta subunit: HZF06_20350.
  Butanoic acid <=> Butanoylphosphate. ATP + Butanoic acid <=> ADP + Butanoylphosphate (R01688, EC 2.7.2.7). Catalysed by butyrate kinase: buk (HZF06_20980).
  Crotonoyl-CoA <=> (S)-3-Hydroxybutanoyl-CoA. (S)-3-Hydroxybutanoyl-CoA <=> Crotonoyl-CoA + H2O (R03026, EC 4.2.1.150). Catalysed by short-chain-enoyl-CoA hydratase: HZF06_20395.
  (S)-3-Hydroxybutanoyl-CoA <=> Acetoacetyl-CoA. (S)-3-Hydroxybutanoyl-CoA + NADP+ <=> Acetoacetyl-CoA + NADPH + H+ (R01976, EC 1.1.1.157). Catalysed by 3-hydroxybutyryl-CoA dehydrogenase: HZF06_20375.
  (R)-3-Hydroxybutanoyl-CoA <=> Crotonoyl-CoA. (R)-3-Hydroxybutanoyl-CoA <=> Crotonoyl-CoA + H2O (R03027, EC 4.2.1.55). Catalysed by 3-hydroxybutyryl-CoA dehydratase: HZF06_12405, HZF06_22530.
  4-Hydroxybutanoic acid <=> 4-Hydroxybutyryl-CoA. 4-Hydroxybutanoic acid + Acetyl-CoA <=> 4-Hydroxybutyryl-CoA + Acetate (R05336, EC 2.8.3.-). Catalysed by 4-hydroxybutyrate CoA-transferase: HZF06_02260.
  meso-2,3-Butanediol <=> (S)-Acetoin. meso-2,3-Butanediol + NAD+ <=> (S)-Acetoin + NADH + H+ (R10504, EC 1.1.1.-). Catalysed by (R,R)-butanediol dehydrogenase / meso-butanediol dehydrogenase / diacetyl reductase: HZF06_20665, HZF06_23290.

Compounds on the reference map, across all species:
Pyruvate; Acetyl-CoA; L-Glutamate; 2-Oxoglutarate; Succinate; Succinyl-CoA; Fumarate; Methanol; Butanoyl-CoA; Acetoacetate; Acetone; Succinate semialdehyde; Butanoic acid; Acetoacetyl-CoA; 4-Aminobutanoate; (S)-3-Hydroxy-3-methylglutaryl-CoA; (R)-Malate; Diacetyl; (R)-Acetoin; Crotonoyl-CoA; 4-Hydroxybutanoic acid; (R)-3-Hydroxybutanoate; (S)-3-Hydroxybutanoyl-CoA; Maleic acid; Butanal; (S)-Acetoin; Propan-2-ol; Vinylacetyl-CoA; Glutaconyl-1-CoA; Butanoylphosphate; 2-Hydroxyglutarate; (R,R)-Butane-2,3-diol; (S,S)-Butane-2,3-diol; 2-Hydroxyglutaryl-CoA; (R)-3-Hydroxybutanoyl-CoA; (R)-3-((R)-3-Hydroxybutanoyloxy)butanoate; (S)-2-Acetolactate; 1-Butanol; Poly-beta-hydroxybutyrate; 3-Butynoate; 3-Butyn-1-al; 3-Butyn-1-ol; 4-Hydroxybutyryl-CoA; Methyl acetate; meso-2,3-Butanediol; Propane; Butane

Related pathways:
  Glycolysis / Gluconeogenesis; Citrate cycle (TCA cycle); Alanine, aspartate and glutamate metabolism; Arginine and proline metabolism; Pyruvate metabolism; Vitamin B6 metabolism
